AGORA2 Campylobacter upsaliensis RM3195: Propanoate metabolism
Organism: Campylobacter upsaliensis RM3195
8 reactions and 12 genes.

1. ATP:branched-chain-fatty-acid 1-phosphotransferase
   ATP + H+ + Isobutyrate, 2-Methylpropanoate ⇌ 2-Methylpropanoyl phosphate + ADP  (cytosol)
   Genes: WP_004274797.1

2. 2-methylcitrate dehydratase, EC 4.2.1.79
   2-methylcitrate(3-) → (Z)-but-2-ene-1,2,3-tricarboxylate + H2O  (cytosol)
   Genes: WP_004275418.1
   MetaNetX MNXR33677

3. 3-Oxopropanoate:NADP+ oxidoreductase (decarboxylating, CoA-acetylating)
   CoA + 3-oxopropanoate + NADP+ ⇌ H+ + Malonyl-CoA + NADPH  (cytosol)
   Genes: CUP_RS01180 or WP_004274913.1
   MetaNetX MNXR8994

4. Malonyl CoA pyruvate carboxytransferase
   Malonyl-CoA + Pyruvate ⇌ Acetyl-CoA + Oxaloacetate  (cytosol)
   Genes: CUP_RS01855 or WP_004275047.1
   MetaNetX MNXR14578

5. S 2 Methyl 3 oxopropanoyl CoA pyruvate carboxyltransferase
   (S)-methylmalonyl-CoA(5-) + Pyruvate ⇌ Oxaloacetate + Propanoyl-CoA  (cytosol)
   Genes: WP_004275047.1 or CUP_RS01855
   MetaNetX MNXR84576

6. Phosphate acetyltransferase, EC 2.3.1.8
   phosphate + Propanoyl-CoA → CoA + Propanoyl phosphate  (cytosol)
   Genes: CUP_RS03485 or WP_004275376.1
   MetaNetX MNXR4501

7. Propionate kinase, EC 2.7.2.1
   ADP + Propanoyl phosphate ⇌ ATP + Propionate  (cytosol)
   Genes: CUP_RS03480 or WP_004275374.1
   MetaNetX MNXR4375

8. Acetate Coenzyme A Ligase (ADP-Forming), EC 6.2.1.13
   ATP + CoA + Propionate → ADP + phosphate + Propanoyl-CoA  (cytosol)
   Genes: unknown gene and (WP_004275205.1 or CUP_RS02620)
   MetaNetX MNXR95221